1,4-dihydroxy-2-naphthoate biosynthesis in Bacillus manliponensis

Class: Quinol/quinone metabolism. Proteins placed by automatic annotation (unreviewed entries).

Sub-pathway: 1,4-dihydroxy-2-naphthoate from chorismate
Step 2 of 7: 2-succinyl-5-enolpyruvyl-6-hydroxy-3-cyclohexene-1-carboxylic-acid synthase (EC 2.2.1.9). Genes: menD (BAMA_11920, A0A073K5V3)
  isochorismate + 2-oxoglutarate + H(+) = 5-enolpyruvoyl-6-hydroxy-2-succinyl-cyclohex-3-ene-1-carboxylate + CO2 [RHEA:25593]
Step 3 of 7: 2-succinyl-6-hydroxy-2,4-cyclohexadiene-1-carboxylate synthase (EC 4.2.99.20). Genes: menH (BAMA_11915, A0A073JTV4)
  5-enolpyruvoyl-6-hydroxy-2-succinyl-cyclohex-3-ene-1-carboxylate = (1R,6R)-6-hydroxy-2-succinyl-cyclohexa-2,4-diene-1-carboxylate + pyruvate [RHEA:25597]
Step 4 of 7: o-succinylbenzoate synthase (EC 4.2.1.113). Genes: menC (BAMA_11895, A0A073K5V0)
  (1R,6R)-6-hydroxy-2-succinyl-cyclohexa-2,4-diene-1-carboxylate = 2-succinylbenzoate + H2O [RHEA:10196]
Step 5 of 7: o-succinylbenzoate--CoA ligase (EC 6.2.1.26). Genes: menE (BAMA_11900, A0A073JRE9)
  2-succinylbenzoate + ATP + CoA = 2-succinylbenzoyl-CoA + AMP + diphosphate [RHEA:17009]
Step 6 of 7: 1,4-dihydroxy-2-naphthoyl-CoA synthase (EC 4.1.3.36). Genes: menB (BAMA_11910, A0A073JU01)
  2-succinylbenzoyl-CoA + H(+) = 1,4-dihydroxy-2-naphthoyl-CoA + H2O [RHEA:26562]
